A KEGG organism pathway
Organism: Argopecten irradians (bay scallop) (Eukaryotes > Animals > other Protostomes > Mollusks)
Genes are placed on KEGG's reference pathway by orthology. The organism may not use every step.

Reaction sequence 1:
(1) Lactosylceramide => Lc3Cer. UDP-N-acetyl-D-glucosamine + Lactosylceramide <=> UDP + Lc3Cer (R05971, EC 2.4.1.206). Catalysed by beta-1,3-N-acetylglucosaminyltransferase 5: 138312968.
(2) Lc3Cer => Lc4Cer. UDP-D-galactose + Lc3Cer <=> UDP + Lc4Cer (R06006, EC 2.4.1.86). Catalysed by beta-1,3-galactosyltransferase 5: 138305564, 138305934, 138306332, 138307752, 138316298, 138316926, 138317384, 138329469; beta-1,3-galactosyltransferase 1: 138315587, 138317385, 138317561, 138317608, 138317671, 138318071, 138319956, 138320632, 138323972, 138327174, 138330837, 138331565; beta-1,3-galactosyltransferase 2: 138329471, 138336443.

Further reactions:
- Lc3Cer => Paragloboside. UDP-D-galactose + Lc3Cer <=> UDP + Paragloboside (R05977, EC 2.4.1.-). Catalysed by beta-1,4-galactosyltransferase 1: 138318369, 138318409; beta-1,4-galactosyltransferase 3: 138314952, 138336459.
- Lc4Cer => IV2Fuc-Lc4Cer. GDP-L-fucose + Lc4Cer <=> GDP + IV2Fuc-Lc4Cer (R06156, EC 2.4.1.69). Catalysed by galactoside 2-L-fucosyltransferase 1/2: 138305963, 138306284, 138306432, 138306816, 138309146, 138309811, 138315252, 138315583, 138320738, 138320771, 138320904, 138321545, 138322658, 138322659, 138322661, 138322662, 138326446, 138328756, 138334832, 138334931.
- (Gal)3 (Glc)1 (GlcNAc)1 (Cer)1 => Type IB glycolipid. GDP-L-fucose + G00038 <=> GDP + Type IB glycolipid (R06170, EC 2.4.1.69). Catalysed by galactoside 2-L-fucosyltransferase 1/2: 138305963, 138306284, 138306432, 138306816, 138309146, 138309811, 138315252, 138315583, 138320738, 138320771, 138320904, 138321545, 138322658, 138322659, 138322661, 138322662, 138326446, 138328756, 138334832, 138334931.
- nLc5Cer => nLc6Cer. UDP-D-galactose + nLc5Cer <=> UDP + nLc6Cer (R06033, EC 2.4.1.-). Catalysed by beta-1,4-galactosyltransferase 1: 138318369, 138318409; beta-1,4-galactosyltransferase 3: 138314952, 138336459.
- nLc6Cer => VI2Fuc-nLc6. GDP-L-fucose + nLc6Cer <=> GDP + VI2Fuc-nLc6 (R06035, EC 2.4.1.69). Catalysed by galactoside 2-L-fucosyltransferase 1/2: 138305963, 138306284, 138306432, 138306816, 138309146, 138309811, 138315252, 138315583, 138320738, 138320771, 138320904, 138321545, 138322658, 138322659, 138322661, 138322662, 138326446, 138328756, 138334832, 138334931.
- IV3Gala-nLc4-Cer => Type II B antigen. GDP-L-fucose + IV3Gala-nLc4-Cer <=> GDP + Type II B antigen (R06027, EC 2.4.1.-). Catalysed by galactoside 2-L-fucosyltransferase 1/2: 138305963, 138306284, 138306432, 138306816, 138309146, 138309811, 138315252, 138315583, 138320738, 138320771, 138320904, 138321545, 138322658, 138322659, 138322661, 138322662, 138326446, 138328756, 138334832, 138334931.
- Paragloboside => IV2Fuc-nLc4Cer. GDP-L-fucose + Paragloboside <=> GDP + IV2Fuc-nLc4Cer (R06024, EC 2.4.1.69). Catalysed by galactoside 2-L-fucosyltransferase 1/2: 138305963, 138306284, 138306432, 138306816, 138309146, 138309811, 138315252, 138315583, 138320738, 138320771, 138320904, 138321545, 138322658, 138322659, 138322661, 138322662, 138326446, 138328756, 138334832, 138334931.
- Gal-TypeIIA glycolipid => Type IIIH glycolipid. GDP-L-fucose + Gal-TypeIIA glycolipid <=> GDP + Type IIIH glycolipid (R06031, EC 2.4.1.69). Catalysed by galactoside 2-L-fucosyltransferase 1/2: 138305963, 138306284, 138306432, 138306816, 138309146, 138309811, 138315252, 138315583, 138320738, 138320771, 138320904, 138321545, 138322658, 138322659, 138322661, 138322662, 138326446, 138328756, 138334832, 138334931.
- (Gal)4 (GalNAc)1 (Glc)1 (GlcNAc)2 (LFuc)1 (Cer)1 => (Gal)4 (GalNAc)1 (Glc)1 (GlcNAc)2 (LFuc)2 (Cer)1. GDP-L-fucose + G00073 <=> GDP + G00074 (R06041, EC 2.4.1.69). Catalysed by galactoside 2-L-fucosyltransferase 1/2: 138305963, 138306284, 138306432, 138306816, 138309146, 138309811, 138315252, 138315583, 138320738, 138320771, 138320904, 138321545, 138322658, 138322659, 138322661, 138322662, 138326446, 138328756, 138334832, 138334931.
- GDP-L-fucose + iso-nLc8Cer <=> GDP + Monofucosyllactoisooctaosylceramide (R06085, EC 2.4.1.69). Catalysed by galactoside 2-L-fucosyltransferase 1/2: 138305963, 138306284, 138306432, 138306816, 138309146, 138309811, 138315252, 138315583, 138320738, 138320771, 138320904, 138321545, 138322658, 138322659, 138322661, 138322662, 138326446, 138328756, 138334832, 138334931.
- GDP-L-fucose + Monofucosyllactoisooctaosylceramide <=> GDP + G00079 (R06086, EC 2.4.1.69). Catalysed by galactoside 2-L-fucosyltransferase 1/2: 138305963, 138306284, 138306432, 138306816, 138309146, 138309811, 138315252, 138315583, 138320738, 138320771, 138320904, 138321545, 138322658, 138322659, 138322661, 138322662, 138326446, 138328756, 138334832, 138334931.
- GDP-L-fucose + iso-nLc8Cer <=> GDP + Monofucosyllactoisooctaosylceramide (R06089, EC 2.4.1.69). Catalysed by galactoside 2-L-fucosyltransferase 1/2: 138305963, 138306284, 138306432, 138306816, 138309146, 138309811, 138315252, 138315583, 138320738, 138320771, 138320904, 138321545, 138322658, 138322659, 138322661, 138322662, 138326446, 138328756, 138334832, 138334931.
- GDP-L-fucose + Monofucosyllactoisooctaosylceramide <=> GDP + G00079 (R06090, EC 2.4.1.69). Catalysed by galactoside 2-L-fucosyltransferase 1/2: 138305963, 138306284, 138306432, 138306816, 138309146, 138309811, 138315252, 138315583, 138320738, 138320771, 138320904, 138321545, 138322658, 138322659, 138322661, 138322662, 138326446, 138328756, 138334832, 138334931.

The pathway described above: Glycosphingolipid biosynthesis - lacto and neolacto series - Argopecten irradians (bay scallop)
KEGG pathway airr00601
Class: Metabolism > Glycan biosynthesis and metabolism

Modules complete in this genome:
- Glycosphingolipid biosynthesis, lacto-series, LacCer => Lc4Cer (M00070)
- Glycosphingolipid biosynthesis, neolacto-series, LacCer => nLc4Cer (M00071)
